MapMan bin: RNA biosynthesis > RNA polymerase II-dependent transcription > transcription co-activation > MEDIATOR complex > middle module > component MED7
Species: Vanilla planifolia
Database: MapMan bin assignment (PLAZA 5.0)
Identifier: 15.3.4.4.2.2
Parent bin: RNA biosynthesis > RNA polymerase II-dependent transcription > transcription co-activation > MEDIATOR complex > middle module

Genes assigned to this bin (2):
- HPP92_026048
- HPP92_013495
